Organism: Histophilus somni 2336, genome GCF_000019405.1 (Gammaproteobacteria); 8 of 9 orthologous groups of one pathway present.

- SecA, Preprotein translocase subunit SecA (COG0653): HSM_RS07545 (WP_012340609.1, 898 aa)
- SecB, Preprotein translocase subunit SecB (COG1952): HSM_RS00110 (WP_012341089.1, 171 aa)
- SecE, Preprotein translocase subunit SecE (COG0690): HSM_RS00305 (WP_012341445.1, 135 aa)
- SecG, Protein translocase subunit SecG (COG1314): HSM_RS01575 (WP_011609465.1, 114 aa)
- SecY, Preprotein translocase subunit SecY (COG0201): HSM_RS10175 (WP_012341033.1, 441 aa)
- Srp, Signal recognition particle GTPase Srp/Ffh (COG0541): HSM_RS01120 (WP_012341090.1, 458 aa)
- FtsY, Signal recognition particle GTPase FtsY (COG0552): HSM_RS03785 (WP_012341565.1, 447 aa)
- YidC, Membrane protein insertase Oxa1/YidC/SpoIIIJ (COG0706): HSM_RS10400 (WP_012341073.1, 541 aa)
Not found in this genome: Oxa1 (COG1422)

Pathway or system: Sec pathway.
